A KEGG organism pathway
Organism: Corynebacterium minutissimum (Prokaryotes > Bacteria > Actinomycetota > Corynebacterium)
Genes are placed on KEGG's reference pathway by orthology. The organism may not use every step.

## Interactions and regulation (reference wiring, genes placed by orthology)
* beta-Lactam antibiotics inhibits ftsI.
* beta-Lactam antibiotics indirectly activates mppA_1 group (mppA_1, oppA, mppA_2, dppA, dppB, dppC, dppD).
* mppA_1 group indirectly activates nagZ.

## Genes
* nagZ (NCTC10288_00218): glycoside hydrolase [K01207; EC 3.2.1.52]
* mppA_1 (NCTC10288_00723): Periplasmic oligopeptide-binding protein [K15580]
* oppA (NCTC10288_01455): Periplasmic oligopeptide-binding protein [K15580]
* mppA_2 (NCTC10288_01946): peptide ABC transporter peptide-binding protein [K15580]
* dppA (NCTC10288_02331): iron ABC transporter substrate-binding protein [K15580]
* dppB (NCTC10288_02332): iron ABC transporter permease [K15581]
* dppC (NCTC10288_02333): iron ABC transporter permease [K15582]
* dppD (NCTC10288_02334): iron ABC transporter ATP-binding protein [K10823, K15583]
* ftsI (NCTC10288_00806): penicillin-binding protein [K03587; EC 3.4.16.4]

The pathway described above: beta-Lactam resistance - Corynebacterium minutissimum
KEGG pathway cmin01501
Class: Human Diseases > Drug resistance: antimicrobial

The beta-lactam antibiotics are the most widely used group of antibiotics, which exert their effect by interfering with the structural crosslinking of peptidoglycans in bacterial cell walls. Over the past decades, a rapid increase in the number of beta-lactam-resistant clinical isolates is observed. Bacterial resistance to beta-lactam antibiotics can be achieved by any of the following strategies: producing inactivating enzymes called beta-lactamases, altering the beta-lactam targets of penicillin-binding proteins (PBPs), reducing transport of beta-lactams into the periplasmic space via changes in porins, and using the mechanisms for exclusion of beta-lactams by way of efflux pumps. Resistance may result from intrinsic properties of organisms, through gene mutations, and through plasmid- and transposon-specified genes.
